# Bacterial secretion system - Lysinibacillus agricola
KEGG pathway lagr03070
Organism: Lysinibacillus agricola (Prokaryotes > Bacteria > Bacilli > Lysinibacillus)
The steps and any description are KEGG's general ones. This genome's genes are matched to them by orthology.
Class: Environmental Information Processing > Membrane transport

[Genes]
* secDF (FJQ98_20200): protein translocase subunit SecDF [K12257]
* secE (FJQ98_25700): preprotein translocase subunit SecE [K03073]
* secY (FJQ98_25495): preprotein translocase subunit SecY [K03076]
* yajC (FJQ98_20220): preprotein translocase subunit YajC [K03210]
* yidC (FJQ98_23840): membrane protein insertase YidC [K03217]
* yidC (FJQ98_26490): membrane protein insertase YidC [K03217]
* secA2 (FJQ98_03900): accessory Sec system translocase SecA2 [K03070; EC 7.4.2.8]
* secA (FJQ98_04210): preprotein translocase subunit SecA [K03070; EC 7.4.2.8]
* ftsY (FJQ98_05970): signal recognition particle-docking protein FtsY [K03110]
* ffh (FJQ98_05980): signal recognition particle protein [K03106; EC 3.6.5.4]
* tatA (FJQ98_00890): twin-arginine translocase TatA/TatE family subunit [K03116]
* FJQ98_23590: twin-arginine translocase TatA/TatE family subunit [K03116]
* tatC (FJQ98_00885): twin-arginine translocase subunit TatC [K03118]
* tatC (FJQ98_23585): twin-arginine translocase subunit TatC [K03118]
